Lipopolysaccharide biosynthesis in Winogradskyella pacifica

Class: Bacterial outer membrane biogenesis. Proteins placed by automatic annotation (unreviewed entries).

Member: 3-deoxy-8-phosphooctulonate synthase (EC 2.5.1.55). Genes: DFQ09_10148 (A0A3D9N7F6)
  D-arabinose 5-phosphate + phosphoenolpyruvate + H2O = 3-deoxy-alpha-D-manno-2-octulosonate-8-phosphate + phosphate [RHEA:14053]
